Nucleotide Metabolism in Dokdonia pacifica DSM 25597
Subsystem of EMBL GEMs Dokdonia pacifica DSM 25597, a genome-scale metabolic model of Dokdonia pacifica DSM 25597. It holds 4 reactions and 5 genes.
The model file names no subsystems; reactions are grouped by the subsystem or pathway that their identifiers have in BiGG, VMH, KEGG or MetaCyc, so a group may be only a fragment of its pathway.

reaction | equation | compartment | EC | gene rule | PMID
Adenylate kinase (Inorganic triphosphate) | AMP + Inorganic triphosphate <-> ADP + Diphosphate | cytosol | 2.7.4.3 | WP_089372918.1 | -
CMP deaminase | CMP + H+ + H2O -> Ammonium + UMP | cytosol | 3.5.4.12 | WP_089370526.1 or WP_089370616.1 | -
CTP synthase  NH3 | ATP + Ammonium + UTP -> ADP + CTP + 2 H+ + Phosphate | cytosol | 6.3.4.2 | WP_089372399.1 | -
5-Methylcytosine aminohydrolase | H+ + H2O + 5-Methylcytosine <-> Ammonium + Thymine | cytosol | 3.5.4.1 | WP_089369862.1 | -